UMP biosynthesis via de novo pathway in Thioalkalivibrio denitrificans

Class: Pyrimidine metabolism. Proteins placed by automatic annotation (unreviewed entries).

Sub-pathway: (S)-dihydroorotate from bicarbonate
Step 1 of 3: carbamoyl-phosphate synthase (glutamine-hydrolyzing) (EC 6.3.5.5); glutaminase (EC 3.5.1.2). Genes: carA (B1C78_11710, A0A1V3NE95)
  hydrogencarbonate + L-glutamine + 2 ATP + H2O = carbamoyl phosphate + L-glutamate + 2 ADP + phosphate + 2 H(+) [RHEA:18633]
  L-glutamine + H2O = L-glutamate + NH4(+) [RHEA:15889]
Step 1 of 3: carbamoyl-phosphate synthase (glutamine-hydrolyzing) (EC 6.3.5.5); carbamoyl-phosphate synthase (ammonia) (EC 6.3.4.16). Genes: carB (B1C78_11705, A0A1V3NEI5)
  hydrogencarbonate + L-glutamine + 2 ATP + H2O = carbamoyl phosphate + L-glutamate + 2 ADP + phosphate + 2 H(+) [RHEA:18633]
  hydrogencarbonate + NH4(+) + 2 ATP = carbamoyl phosphate + 2 ADP + phosphate + 2 H(+) [RHEA:18029]
Step 2 of 3: aspartate carbamoyltransferase (EC 2.1.3.2). Genes: pyrB (B1C78_01725, A0A1V3NU19)
  carbamoyl phosphate + L-aspartate = N-carbamoyl-L-aspartate + phosphate + H(+) [RHEA:20013]
Step 3 of 3: dihydroorotase (EC 3.5.2.3). Genes: pyrC (B1C78_09740, A0A1V3NFN9)
  (S)-dihydroorotate + H2O = N-carbamoyl-L-aspartate + H(+) [RHEA:24296]

Sub-pathway: UMP from orotate
Step 1 of 2: orotate phosphoribosyltransferase (EC 2.4.2.10). Genes: pyrE (B1C78_06300, A0A1V3NLF1)
  orotidine 5'-phosphate + diphosphate = orotate + 5-phospho-alpha-D-ribose 1-diphosphate [RHEA:10380]
Step 2 of 2: orotidine-5'-phosphate decarboxylase (EC 4.1.1.23). Genes: pyrF (B1C78_07170, A0A1V3NJE5)
  orotidine 5'-phosphate + H(+) = UMP + CO2 [RHEA:11596]

Not placed at a step:
Member. Genes: pyrD (B1C78_16725, A0A1V3N7Q7)
  (S)-dihydroorotate + A = orotate + AH2 [RHEA:18073]
Other members. Genes: B1C78_06115 (A0A1V3NKM9)
